IMP biosynthesis via salvage pathway in Clostridium fungisolvens

Class: Purine metabolism. Proteins placed by automatic annotation (unreviewed entries).

Sub-pathway: IMP from hypoxanthine
Step 1 of 1: hypoxanthine phosphoribosyltransferase (EC 2.4.2.8). Genes: bsdtw1_04129 (A0A6V8SME8)
  IMP + diphosphate = hypoxanthine + 5-phospho-alpha-D-ribose 1-diphosphate [RHEA:17973]
  GMP + diphosphate = guanine + 5-phospho-alpha-D-ribose 1-diphosphate [RHEA:25424]
Step 1 of 1: hypoxanthine phosphoribosyltransferase (EC 2.4.2.8). Genes: bsdtw1_02981 (A0A6V8SJE3)
  GMP + diphosphate = guanine + 5-phospho-alpha-D-ribose 1-diphosphate [RHEA:25424]
  IMP + diphosphate = hypoxanthine + 5-phospho-alpha-D-ribose 1-diphosphate [RHEA:17973]
